Threonine biosynthesis in Streptomyces coelicolor A3 2 CFB NBC 0001

Genome GCF_008931305.1 (Actinomycetota); 3 of 3 orthologous groups present.

- ThrB, Homoserine kinase (COG0083; EC 2.7.1.39): FQ762_RS27695 (WP_011030204.1, 309 aa)
  L-homoserine + ATP = O-phospho-L-homoserine + ADP + H(+)
- SrkA, Homoserine kinase (COG2334; EC 2.7.1.39): FQ762_RS07870 (WP_011027843.1, 312 aa), FQ762_RS17295 (WP_011028933.1, 277 aa), FQ762_RS31480 (WP_011030643.1, 288 aa)
  L-homoserine + ATP = O-phospho-L-homoserine + ADP + H(+)
- ThrC, Threonine synthase (COG0498; EC 4.2.3.1): FQ762_RS22220 (WP_161270150.1, 430 aa), FQ762_RS27690 (WP_003973642.1, 352 aa)
  O-phospho-L-homoserine + H2O = L-threonine + phosphate
